One subsystem of 16bestgem Ascophyllum nodosum MALE, a genome-scale metabolic model of Ascophyllum nodosum: 5 reactions and 9 genes.

reaction | equation | compartment | EC | gene rule | PMID
L-Homocysteine hydrogen-sulfide-lyase (deaminating) | H2O + L-homocysteine → hydrogen sulfide + 2-oxobutanoate + ammonium | cytosol | - | A_nodosum_M_contig1504_20_1 and A_nodosum_M_contig1504_18_1 | -
L-Serine hydro-lyase (adding homocysteine) | L-cysteine + H2O ⇌ L-serine + hydrogen sulfide | cytosol | - | A_nodosum_M_contig319_53_7 | -
cystathionine gamma-lyase | L-cysteine + H2O → pyruvate + hydrogen sulfide + ammonium | cytosol | - | (A_nodosum_M_contig2626_2_3) or (A_nodosum_M_contig121_66_1) or (A_nodosum_M_contig135_11_6) or (A_nodosum_M_contig1504_20_1 and A_nodosum_M_contig1504_18_1) or (A_nodosum_M_contig1979_2_1 and A_nodosum_M_contig1860_19_1 and A_nodosum_M_contig2817_9_1) | -
RXN66-534 | 2 L-cysteine → hydrogen sulfide + lanthionine | cytosol | - | A_nodosum_M_contig319_53_7 | -
RXN66-562 | L-cysteine + L-homocysteine → L-cystathionine + hydrogen sulfide | cytosol | - | A_nodosum_M_contig319_53_7 | -

Genes: A_nodosum_M_contig1504_20_1, A_nodosum_M_contig1504_18_1, A_nodosum_M_contig2626_2_3, A_nodosum_M_contig121_66_1, A_nodosum_M_contig135_11_6, A_nodosum_M_contig1979_2_1, A_nodosum_M_contig1860_19_1, A_nodosum_M_contig2817_9_1, A_nodosum_M_contig319_53_7

Subsystem: hydrogen sulfide biosynthesis II (mammalian)